Organism: Anthoceros agrestis
Source: MapMan bin assignment (PLAZA 5.0)

Genes assigned to this bin (1):
- AagrBONN_evm.TU.Sc2ySwM_228.4378

MapMan bin: Cytoskeleton organisation > microfilament network > actin polymerisation > actin capping protein heterodimer > component beta
Identifier: 20.2.2.7.2
Parent bin: Cytoskeleton organisation > microfilament network > actin polymerisation > actin capping protein heterodimer
